Organism: Acromyrmex echinatior. Proteins placed by automatic annotation (unreviewed entries).

Sub-pathway: D-ribose 5-phosphate from beta-D-ribopyranose
Step 2 of 2: ribokinase (EC 2.7.1.15). Genes: G5I_11505 (F4WZP8)
  D-ribose + ATP = D-ribose 5-phosphate + ADP + H(+) [RHEA:13697]

Pathway: D-ribose degradation (carbohydrate metabolism) in Acromyrmex echinatior.
